Proline biosynthesis in Marinilactibacillus 15R

Genome GCF_001895285.1 (Bacilli); 3 of 4 orthologous groups present.

- ProB, Glutamate 5-kinase (COG0263; EC 2.7.2.11): BKP56_RS02390 (WP_072693549.1, 277 aa)
  L-glutamate + ATP = L-glutamyl 5-phosphate + ADP
- ProA, Gamma-glutamyl phosphate reductase (COG0014; EC 1.2.1.41): BKP56_RS02395 (WP_072693550.1, 413 aa)
  L-glutamate 5-semialdehyde + phosphate + NADP(+) = L-glutamyl 5-phosphate + NADPH + H(+)
- ProC, Pyrroline-5-carboxylate reductase (COG0345; EC 1.5.1.2): BKP56_RS00445 (WP_072693188.1, 263 aa)
  (1) L-proline + NAD(+) = (S)-1-pyrroline-5-carboxylate + NADH + 2 H(+). (2) L-proline + NADP(+) = (S)-1-pyrroline-5-carboxylate + NADPH + 2 H(+)
Not found in this genome: OCDMu (COG2423)
